A KEGG organism pathway
Organism: Nasonia vitripennis (jewel wasp) (Eukaryotes > Animals > Insects > Hymenoptera)
Projected from a reference pathway through KEGG orthologs, so not all of it need apply to this organism.

## Reactions
* Lactosylceramide => Globotriaosylceramide. UDP-D-galactose + Lactosylceramide <=> UDP + Globotriaosylceramide (R05960, EC 2.4.1.228). Catalysed by lactosylceramide 4-alpha-galactosyltransferase: 100115564.
* Globoside => Globotriaosylceramide. H2O + Globoside <=> N-Acetyl-D-galactosamine + Globotriaosylceramide (R05963, EC 3.2.1.52). Catalysed by hexosaminidase: 100115684, 100115732, Hexo1 (100117578), 100119475.
* Galactosylgloboside => Globo-H. GDP-L-fucose + Galactosylgloboside <=> GDP + Globo-H (R05968, EC 2.4.1.69). Catalysed by galactoside 2-L-fucosyltransferase 1/2: 100116336.
* Forssman antigen => Globoside. H2O + Forssman antigen <=> N-Acetyl-D-galactosamine + Globoside (R05966, EC 3.2.1.49). Catalysed by alpha-N-acetylgalactosaminidase: 100117222.
* Globoside => IV4-alpha-Gal-Gb4Cer. UDP-D-galactose + Globoside <=> UDP + IV4-alpha-Gal-Gb4Cer (R11376, EC 2.4.1.228). Catalysed by lactosylceramide 4-alpha-galactosyltransferase: 100115564.
* NORint => NOR2 antigen. UDP-D-galactose + NORint <=> UDP + NOR2 antigen (R11377, EC 2.4.1.228). Catalysed by lactosylceramide 4-alpha-galactosyltransferase: 100115564.

This pathway is Glycosphingolipid biosynthesis - globo and isoglobo series - Nasonia vitripennis (jewel wasp).
KEGG pathway nvi00603
Class: Metabolism > Glycan biosynthesis and metabolism
